# Mismatch repair - Sphingomonas aliaeris
KEGG pathway sari03430
Organism: Sphingomonas aliaeris (Prokaryotes > Bacteria > Alphaproteobacteria > Sphingomonas)
Derived from the reference map by orthology, which does not show that the pathway is active here.
Class: Genetic Information Processing > Replication and repair

[Genes]
- H5J25_08620: UvrD-helicase domain-containing protein [K03657; EC 5.6.2.4]
- H5J25_12905: exodeoxyribonuclease VII small subunit [K03602; EC 3.1.11.6]
- H5J25_00890: 3'-5' exonuclease [K10857; EC 3.1.11.-]
- recJ (H5J25_10510): single-stranded-DNA-specific exonuclease RecJ [K07462; EC 3.1.-.-]
- ssb (H5J25_17590): single-stranded DNA-binding protein [K03111]
- H5J25_18805: single-stranded DNA-binding protein [K03111]
- H5J25_19905: single-stranded DNA-binding protein [K03111]
- H5J25_20200: single-stranded DNA-binding protein [K03111]
- dnaE (H5J25_08965): DNA polymerase III subunit alpha [K02337; EC 2.7.7.7]
- H5J25_16640: DNA polymerase III subunit beta [K02338; EC 2.7.7.7]
- H5J25_11190: DNA polymerase III subunit gamma/tau [K02343; EC 2.7.7.7]
- H5J25_17825: DNA polymerase III subunit delta [K02340; EC 2.7.7.7]
- H5J25_09230: AAA family ATPase [K02341; EC 2.7.7.7]
- dnaQ (H5J25_17740): DNA polymerase III subunit epsilon [K02342; EC 2.7.7.7]
- H5J25_09395: DNA polymerase III subunit chi [K02339; EC 2.7.7.7]
- ligA (H5J25_16450): NAD-dependent DNA ligase LigA [K01972; EC 6.5.1.2]
